MapMan bin: Amino acid metabolism > biosynthesis > pyruvate family > pyruvate-derived amino acids > acetolactate synthase complex > catalytic subunit
Species: Olea europaea
Database: MapMan bin assignment (PLAZA 5.0)
Identifier: 4.1.3.2.1.1
Parent bin: Amino acid metabolism > biosynthesis > pyruvate family > pyruvate-derived amino acids > acetolactate synthase complex

Genes assigned to this bin (2):
- Oeu005003.1
- Oeu018541.1
